Organism: Oryza alta
Source: MapMan bin assignment (PLAZA 5.0)

Subgroup 1 (6):
GWHGAZTO020863, GWHGAZTO030872, GWHGAZTO046681, GWHGAZTO072487, GWHGAZTO080546, GWHGAZTO093531

Subgroup 2 (2):
GWHGAZTO009528, GWHGAZTO061823

MapMan bin: Chromatin organisation > post-translational histone modification > histone lysine methylation > AOD group histone demethylase activities
Identifier: 12.3.3.7
Parent bin: Chromatin organisation > post-translational histone modification > histone lysine methylation
Child terms with annotated genes: Chromatin organisation > post-translational histone modification > histone lysine methylation > AOD group histone demethylase activities > lysine-specific demethylase (LDL/KDM1) (6); Chromatin organisation > post-translational histone modification > histone lysine methylation > AOD group histone demethylase activities > lysine-specific demethylase (LDL3) (2)
